Dioxin degradation in Corynebacterium hindlerae
Subsystem of 699041.3 (emmamglass/ProbioticsAndWomensHealth), a genome-scale metabolic model of Corynebacterium hindlerae. It holds 4 reactions and 1 gene.
The model file names no subsystems; reactions are grouped by the subsystem or pathway that their identifiers have in BiGG, VMH, KEGG or MetaCyc, so a group may be only a fragment of its pathway.
Gene identifiers with a prefix, such as bxb:DR64_8609, appear to be sequence matches in KEGG and can belong to other species.

1. rxn03574, EC 1.14.12.18
   4-Chlorobiphenyl + NADPH + O2 + H+ -> cis-2,3-Dihydro-2,3-dihydroxy-4'-chlorobiphenyl + NADP  (cytosol)
   Genes: bxb:DR64_8609

2. biphenyl,NADH:oxygen oxidoreductase (2,3-hydroxylating), EC 1.14.12.18
   4-Chlorobiphenyl + NADH + O2 + H+ -> NAD + cis-2,3-Dihydro-2,3-dihydroxy-4'-chlorobiphenyl  (cytosol)
   Genes: bxb:DR64_8609

3. biphenyl,NADH2:oxygen oxidoreductase (2,3-hydroxylating), EC 1.14.12.18
   Biphenyl + NADH + O2 + H+ -> cis-2,3-Dihydro-2,3-dihydroxybiphenyl + NAD  (cytosol)
   Genes: bxb:DR64_8609

4. biphenyl,NADH:oxygen oxidoreductase (2,3-hydroxylating), EC 1.14.12.18
   NADPH + O2 + H+ + Biphenyl -> NADP + cis-2,3-Dihydro-2,3-dihydroxybiphenyl  (cytosol)
   Genes: bxb:DR64_8609